Peptidoglycan biosynthesis in Marinomonas hwangdonensis

Class: Cell wall biogenesis. Proteins placed by automatic annotation (unreviewed entries).

Member: D-alanine--D-alanine ligase (EC 6.3.2.4). Genes: ddl (EBI00_03125, A0A3M8Q7A1)
  2 D-alanine + ATP = D-alanyl-D-alanine + ADP + phosphate + H(+) [RHEA:11224]
Member: UDP-N-acetylmuramate dehydrogenase (EC 1.3.1.98). Genes: murB (EBI00_11270, A0A3M8Q216)
  UDP-N-acetyl-alpha-D-muramate + NADP(+) = UDP-N-acetyl-3-O-(1-carboxyvinyl)-alpha-D-glucosamine + NADPH + H(+) [RHEA:12248]
Member: glutamate racemase (EC 5.1.1.3). Genes: murI (EBI00_11265, A0A3M8Q1R2)
  L-glutamate = D-glutamate [RHEA:12813]
Member: UDP-N-acetylmuramoyl-L-alanine--D-glutamate ligase (EC 6.3.2.9). Genes: murD (EBI00_03145, A0A3M8Q779)
  UDP-N-acetyl-alpha-D-muramoyl-L-alanine + D-glutamate + ATP = UDP-N-acetyl-alpha-D-muramoyl-L-alanyl-D-glutamate + ADP + phosphate + H(+) [RHEA:16429]
Member: UDP-N-acetylglucosamine 1-carboxyvinyltransferase (EC 2.5.1.7). Genes: murA (EBI00_12235, A0A3M8Q0Q2)
  phosphoenolpyruvate + UDP-N-acetyl-alpha-D-glucosamine = UDP-N-acetyl-3-O-(1-carboxyvinyl)-alpha-D-glucosamine + phosphate [RHEA:18681]
Member: UDP-N-acetylmuramate--L-alanine ligase (EC 6.3.2.8). Genes: murC (EBI00_03130, A0A3M8Q761)
  UDP-N-acetyl-alpha-D-muramate + L-alanine + ATP = UDP-N-acetyl-alpha-D-muramoyl-L-alanine + ADP + phosphate + H(+) [RHEA:23372]
Member: UDP-N-acetylmuramoyl-L-alanyl-D-glutamate--2,6-diaminopimelate ligase (EC 6.3.2.13). Genes: murE (EBI00_03160, A0A3M8Q857)
  UDP-N-acetyl-alpha-D-muramoyl-L-alanyl-D-glutamate + meso-2,6-diaminopimelate + ATP = UDP-N-acetyl-alpha-D-muramoyl-L-alanyl-gamma-D-glutamyl-meso-2,6-diaminopimelate + ADP + phosphate + H(+) [RHEA:23676]
Member: peptidoglycan glycosyltransferase (EC 2.4.99.28). Genes: EBI00_12870 (A0A3M8Q0D9), EBI00_10490 (A0A3M8Q3F9), ftsW (EBI00_03140, A0A3M8Q764), rodA (EBI00_08485, A0A3M8Q7J8), mtgA (EBI00_06515, A0A3M8Q8D7)
  [GlcNAc-(1->4)-Mur2Ac(oyl-L-Ala-gamma-D-Glu-L-Lys-D-Ala-D-Ala)](n)-di-trans,octa-cis-undecaprenyl diphosphate + beta-D-GlcNAc-(1->4)-Mur2Ac(oyl-L-Ala-gamma-D-Glu-L-Lys-D-Ala-D-Ala)-di-trans,octa-cis-undecaprenyl diphosphate = [GlcNAc-(1->4)-Mur2Ac(oyl-L-Ala-gamma-D-Glu-L-Lys-D-Ala-D-Ala)](n+1)-di-trans,octa-cis-undecaprenyl diphosphate + di-trans,octa-cis-undecaprenyl diphosphate + H(+) [RHEA:23708]
Member: UDP-N-acetylmuramoyl-tripeptide--D-alanyl-D-alanine ligase (EC 6.3.2.10). Genes: murF (EBI00_03155, A0A3M8Q8C2)
  D-alanyl-D-alanine + UDP-N-acetyl-alpha-D-muramoyl-L-alanyl-gamma-D-glutamyl-meso-2,6-diaminopimelate + ATP = UDP-N-acetyl-alpha-D-muramoyl-L-alanyl-gamma-D-glutamyl-meso-2,6-diaminopimeloyl-D-alanyl-D-alanine + ADP + phosphate + H(+) [RHEA:28374]
Member: phospho-N-acetylmuramoyl-pentapeptide-transferase (EC 2.7.8.13). Genes: mraY (EBI00_03150, A0A3M8QA31)
  UDP-N-acetyl-alpha-D-muramoyl-L-alanyl-gamma-D-glutamyl-meso-2,6-diaminopimeloyl-D-alanyl-D-alanine + di-trans,octa-cis-undecaprenyl phosphate = di-trans,octa-cis-undecaprenyl diphospho-N-acetyl-alpha-D-muramoyl-L-alanyl-D-glutamyl-meso-2,6-diaminopimeloyl-D-alanyl-D-alanine + UMP [RHEA:28386]
Member: undecaprenyldiphospho-muramoylpentapeptide beta-N-acetylglucosaminyltransferase (EC 2.4.1.227). Genes: murG (EBI00_03135, A0A3M8Q774)
  di-trans,octa-cis-undecaprenyl diphospho-N-acetyl-alpha-D-muramoyl-L-alanyl-D-glutamyl-meso-2,6-diaminopimeloyl-D-alanyl-D-alanine + UDP-N-acetyl-alpha-D-glucosamine = di-trans,octa-cis-undecaprenyl diphospho-[N-acetyl-alpha-D-glucosaminyl-(1->4)]-N-acetyl-alpha-D-muramoyl-L-alanyl-D-glutamyl-meso-2,6-diaminopimeloyl-D-alanyl-D-alanine + UDP + H(+) [RHEA:31227]
Other members. Genes: murJ (EBI00_14835, A0A3M8PXI7), EBI00_12100 (A0A3M8Q0Q4), mrdA (EBI00_08480, A0A3M8Q4C7), EBI00_08500 (A0A3M8Q4K0), ftsI (EBI00_03165, A0A3M8Q7C1)
